A KEGG organism pathway
Organism: Agromyces protaetiae (Prokaryotes > Bacteria > Actinomycetota > Agromyces)
Derived from the reference map by orthology, which does not show that the pathway is active here.
Only part of this genome's gene assignments is listed here.

Reaction sequence 1 (genes listed for only part of it):
(1) Acetyl-CoA + Oxaloacetate <=> Citrate. Citrate + CoA <=> Acetyl-CoA + H2O + Oxaloacetate (R00351, EC 2.3.3.1, 2.3.3.5). Catalysed by citrate synthase: ET445_09690; 2-methylcitrate synthase: ET445_02885.
(2) Citrate <=> cis-Aconitate. Reaction R01325.
(3) cis-Aconitate <=> Isocitrate. Reaction R01900.
(4) Isocitrate => Glyoxylate. Isocitrate <=> Succinate + Glyoxylate (R00479, EC 4.1.3.1). Catalysed by isocitrate/methylisocitrate lyase: aceA (ET445_01150).
(5) Acetyl-CoA + Glyoxylate <=> (S)-Malate. (S)-Malate + CoA <=> Acetyl-CoA + H2O + Glyoxylate (R00472, EC 2.3.3.9). Catalysed by malate synthase: aceB (ET445_01145).
(6) (S)-Malate <=> Oxaloacetate. (S)-Malate + NAD+ <=> Oxaloacetate + NADH + H+ (R00342, EC 1.1.1.37). Catalysed by malate dehydrogenase: ET445_06485.

Further reactions:
* Acetyl-CoA => Acetoacetyl-CoA. 2 Acetyl-CoA <=> CoA + Acetoacetyl-CoA (R00238, EC 2.3.1.9). Catalysed by acetyl-CoA C-acetyltransferase: ET445_14960.
* Propanoyl-CoA => (S)-Methylmalonyl-CoA. ATP + Propanoyl-CoA + HCO3- <=> ADP + Orthophosphate + (S)-Methylmalonyl-CoA (R01859, EC 6.4.1.3). Catalysed by acetyl-CoA/propionyl-CoA/long-chain acyl-CoA carboxylase, biotin carboxylase, biotin carboxyl carrier protein: ET445_15975; propionyl-CoA/long-chain acyl-CoA carboxylase carboxyl transferase subunit: ET445_15940.
* 2-Phosphoglycolate => Glycolate. 2-Phosphoglycolate + H2O <=> Glycolate + Orthophosphate (R01334, EC 3.1.3.18). Catalysed by phosphoglycolate phosphatase: ET445_03210, ET445_15675.
* Glycolate + Oxygen <=> Glyoxylate + Hydrogen peroxide (R00475, EC 1.1.3.15). Catalysed by glycolate dehydrogenase FAD-linked subunit: ET445_06555, ET445_14625.
* Glyoxylate + L-Glutamate => 2-Oxoglutarate + Glycine. Glycine + 2-Oxoglutarate <=> Glyoxylate + L-Glutamate (R00372, EC 2.6.1.-). Catalysed by 2-aminoadipate transaminase: ET445_03975.
* Glyoxylate => Glycine. L-Alanine + Glyoxylate <=> Pyruvate + Glycine (R00369, EC 2.6.1.-). Catalysed by 2-aminoadipate transaminase: ET445_03975.
* Glycine => L-Serine. 5,10-Methylenetetrahydrofolate + Glycine + H2O <=> Tetrahydrofolate + L-Serine (R00945, EC 2.1.2.1). Catalysed by glycine hydroxymethyltransferase: ET445_07820.
* Glycine => Ammonia. Glycine + Tetrahydrofolate + NAD+ <=> 5,10-Methylenetetrahydrofolate + Ammonia + CO2 + NADH + H+ (R01221, EC 1.4.1.27). Catalysed by glycine cleavage system P protein (glycine dehydrogenase): gcvP (ET445_09615); dihydrolipoyl dehydrogenase: lpdA (ET445_05260), lpdA (ET445_12770); glycine cleavage system T protein (aminomethyltransferase): gcvT (ET445_09605); glycine cleavage system H protein: gcvH (ET445_09610).
* Oxalate => Formate. Oxalate <=> Formate + CO2 (R00522, EC 4.1.1.2). Catalysed by oxalate decarboxylase: ET445_06580, ET445_09105.
* 2-Oxoglutarate + Glyoxylate => 2-Hydroxy-3-oxoadipate. 2-Hydroxy-3-oxoadipate + CO2 <=> 2-Oxoglutarate + Glyoxylate (R00474, EC 2.2.1.5). Catalysed by multifunctional 2-oxoglutarate metabolism enzyme: ET445_15525.
* Glycolate => Glyoxylate. Glycolate + Acceptor <=> Glyoxylate + Reduced acceptor (R00476, EC 1.1.99.14). Catalysed by glycolate dehydrogenase FAD-linked subunit: ET445_06555, ET445_14625.
* L-Glutamate => L-Glutamine. ATP + L-Glutamate + Ammonia <=> ADP + Orthophosphate + L-Glutamine (R00253, EC 6.3.1.2). Catalysed by glutamine synthetase: glnA (ET445_12805), ET445_12815.
* D-Glycerate => 2-Phospho-D-glycerate. D-Glycerate + ATP <=> 2-Phospho-D-glycerate + ADP (R08572, EC 2.7.1.165). Catalysed by glycerate 2-kinase: ET445_00010.
* Acetate => Acetyl-CoA. ATP + Acetate + CoA <=> AMP + Diphosphate + Acetyl-CoA (R00235, EC 6.2.1.1). Catalysed by acetyl-CoA synthetase: acs (ET445_04850), acs (ET445_16505).
* 4-Hydroxy-2-oxoglutarate <=> Pyruvate + Glyoxylate (R00470, EC 4.1.3.42). Catalysed by 2-dehydro-3-deoxyphosphogluconate aldolase / (4S)-4-hydroxy-2-oxoglutarate aldolase: ET445_08200, ET445_10670.
* N-Formylderivatives => Formate. 10-Formyltetrahydrofolate + H2O <=> Formate + Tetrahydrofolate (R00944, EC 3.5.1.10). Catalysed by formyltetrahydrofolate deformylase: purU (ET445_07750).
* meso-Tartaric acid <=> 2-Hydroxy-3-oxosuccinate. meso-Tartaric acid + NAD+ <=> 2-Hydroxy-3-oxosuccinate + NADH + H+ (R02545, EC 1.1.1.93). Catalysed by tartrate dehydrogenase/decarboxylase / D-malate dehydrogenase: ET445_08780.
* (R,R)-Tartaric acid <=> 2-Hydroxy-3-oxosuccinate. (R,R)-Tartaric acid + NAD+ <=> 2-Hydroxy-3-oxosuccinate + NADH + H+ (R06180, EC 1.1.1.93). Catalysed by tartrate dehydrogenase/decarboxylase / D-malate dehydrogenase: ET445_08780.

The pathway described above: Glyoxylate and dicarboxylate metabolism - Agromyces protaetiae
KEGG pathway agf00630
Class: Metabolism > Carbohydrate metabolism

Modules complete in this genome:
* Glycine cleavage system (M00621)
